avenacin biosynthesis, initial reactions

Organism: Brassica oleracea var. capitata
Source: Boleracea_capitataCyc enzyme list, placed on PMN pathways by enzyme name (computationally predicted pathway/genome database)

Reactions in order:
1. (3S)-2,3-epoxy-2,3-dihydrosqualene => β-amyrin (EC 5.4.99.39; RXN-7570)
   enzyme: beta-amyrin synthase, encoded by Bol045822, Bol014170, Bol012476, Bol004748, Bol038239, Bol038495, Bol038496, Bol021541, Bol021540
2. (3S)-2,3-epoxy-2,3-dihydrosqualene => cycloartenol (EC 5.4.99.8; CYCLOARTENOL-SYNTHASE-RXN)
   enzyme: cycloartenol synthase, encoded by Bol037288, Bol042555

Genes (11): Bol045822, Bol014170, Bol012476, Bol004748, Bol038239, Bol038495, Bol038496, Bol021541, Bol021540, Bol037288, Bol042555

Identifier: PWY-6115
Pathway class: Triterpenoid Biosynthesis
Linked pathways: cycloartenol -> phytosterol biosynthesis (plants); (3S)-2,3-epoxy-2,3-dihydrosqualene -> epoxysqualene biosynthesis
Evidence in the reference record: computational

Summary (from the reference record of this pathway):
avenacin is a antifungal saponins in which the aglycones are β-amyrin-derived pentacyclic triterpenoids esterified with either N-methylanthranilic acid or benzoic acid, and the sugar unit is a branched trisaccharide. They are found exclusively in Avena oat roots and have been implicated in the resistance of Avena seedlings to the fungal soil pathogen Gaeumannomyces graminis var. tritici, the causal agent of `take-all' disease of wheat and barley. The pentacyclic triterpenoid part of the avenacins, in common with the tetracyclic triterpenoid ring system of the phytosterols and their conjugates, is formed from mevalonic acid by way of isopentenyl diphosphate, farnesyl diphosphate and 2,3-oxidosqualene. The avenacin and phytosterol pathways then diverge with the cyclization of (3S)-2,3-epoxy-2,3-dihydrosqualene to form the β-amyrin needed for avenacin biosynthesis and the cycloartenol needed for phytosterol biosynthesis. The formation of avenacin from β-amyrin requires: (i) extensive oxyfunctionalization of the pentacyclic triterpenoid nucleus of b- amyrin, (ii) esterification of the partly or fully functionalized β-amyrin nucleus with either N-methylanthranilic acid, avenacin A-1 and B-1 or benzoic acid avenacin A-2 and B-2 [PMID 10872206].
